Pathway: Streptomycin biosynthesis - Clostridium manihotivorum
KEGG pathway cmah00521
Organism: Clostridium manihotivorum (Prokaryotes > Bacteria > Clostridia > Clostridium)
Projected from a reference pathway through KEGG orthologs, so not all of it need apply to this organism.
Class: Metabolism > Biosynthesis of other secondary metabolites

Streptomycin is an aminocyclitol-aminoglycoside antibiotic produced by Streptomyces griseus. Streptomycin consists of aminocyclitol (streptidine), 6-deoxyhexose (streptose), and N-methyl-L-glucosamine moieties, which are formed by independent biosynthetic pathways. All of the moieties are derived from D-glucose. The streptidine moiety is synthesized via myo-inositol, which is then oxidized at C-1 and transaminated to give scyllo-inosamine. After phosphorylation, the compound is transamidinated by arginine. The same procedure is repeated at the C-3 position. The streptose moiety is made from D-glucose via a dTDP-glucose pathway. The exact biosynthetic route for the N-methyl-L-glucosamine moiety is unknown, though the biosynthetic gene cluster have been proposed.

dTDP-L-Rha biosynthesis, Glc-1P => dTDP-L-Rha (module M00793, complete in this genome):
Step 1: D-Glucose 1-phosphate => dTDP-glucose. dTTP + D-Glucose 1-phosphate <=> Diphosphate + dTDP-glucose (R02328, EC 2.7.7.24). Catalysed by glucose-1-phosphate thymidylyltransferase: rfbA (C1I91_25410).
Step 2: dTDP-glucose => dTDP-4-oxo-6-deoxy-D-glucose. dTDP-glucose <=> dTDP-4-oxo-6-deoxy-D-glucose + H2O (R06513, EC 4.2.1.46). Catalysed by dTDP-glucose 4,6-dehydratase: rfbB (C1I91_25400).
Step 3: dTDP-4-oxo-6-deoxy-D-glucose <=> dTDP-4-dehydro-beta-L-rhamnose (R06514, EC 5.1.3.13). Catalysed by dTDP-4-dehydrorhamnose 3,5-epimerase: rfbC (C1I91_25405).
Step 4: dTDP-4-dehydro-beta-L-rhamnose => dTDP-L-rhamnose. dTDP-L-rhamnose + NADP+ <=> dTDP-4-dehydro-beta-L-rhamnose + NADPH + H+ (R02777, EC 1.1.1.133). Catalysed by dTDP-4-dehydrorhamnose reductase: rfbD (C1I91_13430), C1I91_18830, C1I91_21820, C1I91_23670, rfbD (C1I91_25365).

Further reactions:
D-Glucose 1-phosphate <=> D-Glucose 6-phosphate (R08639, EC 5.4.2.2). Catalysed by phosphoglucomutase: C1I91_10295.
D-Glucose => D-Glucose 6-phosphate. ATP + D-Glucose <=> ADP + D-Glucose 6-phosphate (R00299, EC 2.7.1.2). Catalysed by glucokinase: C1I91_24350, C1I91_27395.

Compounds on the reference map, across all species:
D-Glucose; D-Glucose 6-phosphate; D-Glucose 1-phosphate; myo-Inositol; Streptomycin; dTDP-4-dehydro-beta-L-rhamnose; 2,4,6/3,5-Pentahydroxycyclohexanone; dTDP-glucose; Streptidine 6-phosphate; Streptomycin 6-phosphate; 1-Amino-1-deoxy-scyllo-inositol; Dihydrostreptomycin 6-phosphate; 1-Amino-1-deoxy-scyllo-inositol 4-phosphate; 1-Guanidino-1-deoxy-scyllo-inositol 4-phosphate; 1D-1-Guanidino-3-amino-1,3-dideoxy-scyllo-inositol; dTDP-L-rhamnose; dTDP-L-dihydrostreptose; 1D-myo-Inositol 3-phosphate; 1-Guanidino-1-deoxy-scyllo-inositol; 1D-1-Guanidino-1-deoxy-3-dehydro-scyllo-inositol; O-(1->4)-alpha-L-Dihydrostreptosyl-streptidine 6-phosphate; NDP-N-methyl-L-glucosamine; N1-Amidinostreptamine 6-phosphate; dTDP-4-oxo-6-deoxy-D-glucose

Modules complete in this genome:
dTDP-L-Rha biosynthesis, Glc-1P => dTDP-L-Rha (M00793)

Related pathways:
Polyketide sugar unit biosynthesis
